AMP biosynthesis via salvage pathway in Cognatiluteimonas weifangensis

Class: Purine metabolism. Proteins placed by automatic annotation (unreviewed entries).

Sub-pathway: AMP from ADP
Step 1 of 1: adenylate kinase (EC 2.7.4.3). Genes: adk (D0Y53_02460, A0A372DRD0)
  AMP + ATP = 2 ADP [RHEA:12973]

Sub-pathway: AMP from adenine
Step 1 of 1: adenine phosphoribosyltransferase (EC 2.4.2.7). Genes: apt (D0Y53_11480, A0A372DIR6)
  AMP + diphosphate = 5-phospho-alpha-D-ribose 1-diphosphate + adenine [RHEA:16609]
